# RNA processing > pre-mRNA splicing > U2-type-intron-specific major spliceosome > U4/U6 U5 small nuclear ribonucleoprotein particle (snRNP) > protein factor (PRPF3)

Organism: Citrus clementina
Source: MapMan bin assignment (PLAZA 5.0)

Genes assigned to this bin (1):
- LOC18043496 (protein RDM16)

Identifier: 16.2.1.5.3
Parent bin: RNA processing > pre-mRNA splicing > U2-type-intron-specific major spliceosome > U4/U6 U5 small nuclear ribonucleoprotein particle (snRNP)
